L-histidine degradation into L-glutamate in Legionella drancourtii LLAP12

Class: Amino-acid degradation. Proteins placed by automatic annotation (unreviewed entries).

Sub-pathway: N-formimidoyl-L-glutamate from L-histidine
Step 1 of 3: histidine ammonia-lyase (EC 4.3.1.3). Genes: hutH (LDG_7768, G9ER57)
  L-histidine = trans-urocanate + NH4(+) [RHEA:21232]
Step 2 of 3: urocanate hydratase (EC 4.2.1.49). Genes: hutU (LDG_7769, G9ER58)
  4-imidazolone-5-propanoate = trans-urocanate + H2O [RHEA:13101]
Step 3 of 3: imidazolonepropionase (EC 3.5.2.7). Genes: hutI (LDG_6942, G9ENW3)
  4-imidazolone-5-propanoate + H2O = N-formimidoyl-L-glutamate [RHEA:23660]

Sub-pathway: L-glutamate from N-formimidoyl-L-glutamate (hydrolase route)
Step 1 of 1: formimidoylglutamase (EC 3.5.3.8). Genes: hutG (LDG_6940, G9ENW1)
  N-formimidoyl-L-glutamate + H2O = formamide + L-glutamate [RHEA:22492]
